A KEGG organism pathway
Organism: Frankliniella occidentalis (western flower thrips) (Eukaryotes > Animals > Insects > other Insecta)
Derived from the reference map by orthology, which does not show that the pathway is active here.

Reaction sequence 1
(1) GTP => Formamidopyrimidine nucleoside triphosphate. GTP + H2O <=> Formamidopyrimidine nucleoside triphosphate (R00428, EC 3.5.4.16). Catalysed by GTP cyclohydrolase IA: Pu (113216440).
(2) Formamidopyrimidine nucleoside triphosphate => 2,5-Diaminopyrimidine nucleoside triphosphate. Formamidopyrimidine nucleoside triphosphate + H2O <=> 2,5-Diaminopyrimidine nucleoside triphosphate + Formate (R05046, EC 3.5.4.16). Catalysed by GTP cyclohydrolase IA: Pu.
(3) 2,5-Diaminopyrimidine nucleoside triphosphate <=> 2,5-Diamino-6-(5'-triphosphoryl-3',4'-trihydroxy-2'-oxopentyl)-amino-4-oxopyrimidine (R05048, EC 3.5.4.16). Catalysed by GTP cyclohydrolase IA: Pu.
(4) 2,5-Diamino-6-(5'-triphosphoryl-3',4'-trihydroxy-2'-oxopentyl)-amino-4-oxopyrimidine => 7,8-Dihydroneopterin 3'-triphosphate. 7,8-Dihydroneopterin 3'-triphosphate + H2O <=> 2,5-Diamino-6-(5'-triphosphoryl-3',4'-trihydroxy-2'-oxopentyl)-amino-4-oxopyrimidine (R04639, EC 3.5.4.16). Catalysed by GTP cyclohydrolase IA: Pu.
(5) 7,8-Dihydroneopterin 3'-triphosphate => 6-Pyruvoyltetrahydropterin. 7,8-Dihydroneopterin 3'-triphosphate <=> 6-Pyruvoyltetrahydropterin + Triphosphate (R04286, EC 4.2.3.12). Catalysed by 6-pyruvoyltetrahydropterin/6-carboxytetrahydropterin synthase: purple (113207500).
(6) 6-Pyruvoyltetrahydropterin => Tetrahydrobiopterin. Tetrahydrobiopterin + 2 NADP+ <=> 6-Pyruvoyltetrahydropterin + 2 NADPH + 2 H+ (R08208, EC 1.1.1.153). Catalysed by sepiapterin reductase: Sptr (113208801).

Reaction sequence 2
(1) GTP => (8S)-3',8-Cyclo-7,8-dihydroguanosine 5'-triphosphate. GTP + S-Adenosyl-L-methionine + Reduced acceptor <=> (8S)-3',8-Cyclo-7,8-dihydroguanosine 5'-triphosphate + 5'-Deoxyadenosine + L-Methionine + Acceptor (R09394, EC 4.1.99.22). Catalysed by GTP 3',8-cyclase / cyclic pyranopterin monophosphate synthase: Mocs1 (113204591).
(2) (8S)-3',8-Cyclo-7,8-dihydroguanosine 5'-triphosphate => Precursor Z. (8S)-3',8-Cyclo-7,8-dihydroguanosine 5'-triphosphate + H2O <=> Precursor Z + Diphosphate (R11372, EC 4.6.1.17). Catalysed by GTP 3',8-cyclase / cyclic pyranopterin monophosphate synthase: Mocs1.
(3) Precursor Z => Molybdopterin. Precursor Z + 2 Thiocarboxy-[sulfur-carrier protein] <=> Molybdopterin + 2 Sulfur-carrier protein (R09395, EC 2.8.1.12). Catalysed by molybdopterin synthase catalytic subunit: Mocs2B (113207693).
(4) Molybdopterin => Adenylated molybdopterin. ATP + Molybdopterin <=> Diphosphate + Adenylated molybdopterin (R09726, EC 2.7.7.75). Catalysed by gephyrin: cin (113211229).
(5) Adenylated molybdopterin => Molybdoenzyme molybdenum cofactor. Adenylated molybdopterin + Molybdate <=> Molybdoenzyme molybdenum cofactor + AMP + H2O (R09735, EC 2.10.1.1). Catalysed by gephyrin: cin.

Reaction sequence 3 (genes listed for only part of it)
(1) GTP => Formamidopyrimidine nucleoside triphosphate. Reaction R00428 (Pu), as in step 1 of reaction sequence 1.
(2) Formamidopyrimidine nucleoside triphosphate => 2,5-Diaminopyrimidine nucleoside triphosphate. Reaction R05046 (Pu), as in step 2 of reaction sequence 1.
(3) 2,5-Diaminopyrimidine nucleoside triphosphate => 2,5-Diamino-6-(5'-triphosphoryl-3',4'-trihydroxy-2'-oxopentyl)-amino-4-oxopyrimidine. Reaction R05048 (Pu), as in step 3 of reaction sequence 1.
(4) 2,5-Diamino-6-(5'-triphosphoryl-3',4'-trihydroxy-2'-oxopentyl)-amino-4-oxopyrimidine => 7,8-Dihydroneopterin 3'-triphosphate. Reaction R04639 (Pu), as in step 4 of reaction sequence 1.
(5) 7,8-Dihydroneopterin 3'-triphosphate => Dihydroneopterin phosphate. Reaction R04638. No gene is listed for this step.
(6) Dihydroneopterin phosphate => 7,8-Dihydroneopterin. Reaction R04621. No gene is listed for this step.
  Alternative to steps 5-6: 7,8-Dihydroneopterin 3'-triphosphate => 7,8-Dihydroneopterin. 7,8-Dihydroneopterin 3'-triphosphate + 3 H2O <=> 7,8-Dihydroneopterin + 3 Orthophosphate (R04620, EC 3.1.3.1). Catalysed by alkaline phosphatase: 113206351, 113206909, 113208469, 113212338, 113213792, 113217360.
(7) 7,8-Dihydroneopterin => 6-(Hydroxymethyl)-7,8-dihydropterin. Reaction R03504. No gene is listed for this step.
(8) 6-(Hydroxymethyl)-7,8-dihydropterin => 6-Hydroxymethyl-7,8-dihydropterin diphosphate. Reaction R03503. No gene is listed for this step.
(9) From the product of step 7: 6-(Hydroxymethyl)-7,8-dihydropterin => Dihydropteroate. Reaction R03066. No gene is listed for this step.
(10) From the product of step 8: 6-Hydroxymethyl-7,8-dihydropterin diphosphate => Dihydropteroate. Reaction R03067. No gene is listed for this step.
(11) Dihydropteroate => Dihydrofolate. ATP + Dihydropteroate + L-Glutamate <=> ADP + Orthophosphate + Dihydrofolate (R02237, EC 6.3.2.17). Catalysed by folylpolyglutamate synthase: 113213700.
(12) Dihydrofolate <=> Tetrahydrofolate. Tetrahydrofolate + NAD+ <=> Dihydrofolate + NADH + H+ (R00936, EC 1.5.1.3). Catalysed by dihydrofolate reductase: Dhfr (113213702). Alternatively: Tetrahydrofolate + NADP+ <=> Dihydrofolate + NADPH + H+ (R00939, EC 1.5.1.3). Catalysed by dihydrofolate reductase: Dhfr.

Further reactions
  7,8-Dihydroneopterin 3'-triphosphate => 6-Carboxy-5,6,7,8-tetrahydropterin. 7,8-Dihydroneopterin 3'-triphosphate + H2O <=> 6-Carboxy-5,6,7,8-tetrahydropterin + Acetaldehyde + Triphosphate (R09959, EC 4.1.2.50). Catalysed by 6-pyruvoyltetrahydropterin/6-carboxytetrahydropterin synthase: purple.
  Dihydrofolate <=> Folate. Dihydrofolate + NAD+ <=> Folate + NADH + H+ (R02235, EC 1.5.1.3). Catalysed by dihydrofolate reductase: Dhfr.
  Folate => Tetrahydrofolate. Tetrahydrofolate + 2 NAD+ <=> Folate + 2 NADH + 2 H+ (R00937, EC 1.5.1.3). Catalysed by dihydrofolate reductase: Dhfr.
  Tetrahydrofolate <=> THF-L-glutamate. ATP + Tetrahydrofolate + L-Glutamate <=> ADP + Orthophosphate + THF-L-glutamate (R00942, EC 6.3.2.17). Catalysed by folylpolyglutamate synthase: 113213700.
  Folate => Tetrahydrofolate. Tetrahydrofolate + 2 NADP+ <=> Folate + 2 NADPH + 2 H+ (R00940, EC 1.5.1.3). Catalysed by dihydrofolate reductase: Dhfr.
  Dihydrofolate <=> Folate. Dihydrofolate + NADP+ <=> Folate + NADPH + H+ (R02236, EC 1.5.1.3). Catalysed by dihydrofolate reductase: Dhfr.
  6-Pyruvoyltetrahydropterin => 6-Lactoyl-5,6,7,8-tetrahydropterin. 6-Lactoyl-5,6,7,8-tetrahydropterin + NADP+ <=> 6-Pyruvoyltetrahydropterin + NADPH + H+ (R04285, EC 1.1.1.184). Catalysed by carbonyl reductase 1: 113208263.
  6-Lactoyl-5,6,7,8-tetrahydropterin => Tetrahydrobiopterin. Tetrahydrobiopterin + NADP+ <=> 6-Lactoyl-5,6,7,8-tetrahydropterin + NADPH + H+ (R01813, EC 1.1.1.153). Catalysed by sepiapterin reductase: Sptr.
  Tetrahydrobiopterin => 4a-Hydroxytetrahydrobiopterin. L-Phenylalanine + Tetrahydrobiopterin + Oxygen <=> L-Tyrosine + 4a-Hydroxytetrahydrobiopterin (R07211, EC 1.14.16.1). Catalysed by phenylalanine-4-hydroxylase: 113203845.
  4a-Hydroxytetrahydrobiopterin => Dihydrobiopterin. 4a-Hydroxytetrahydrobiopterin <=> Dihydrobiopterin + H2O (R04734, EC 4.2.1.96). Catalysed by 4a-hydroxytetrahydrobiopterin dehydratase: Pcd (113204592).
  Dihydrobiopterin <=> Tetrahydrobiopterin. Dihydrobiopterin + NADH + H+ <=> Tetrahydrobiopterin + NAD+ (R01793, EC 1.5.1.34). Catalysed by dihydropteridine reductase: Dhpr (113211692).
  Tetrahydrobiopterin => 4a-Hydroxytetrahydrobiopterin. L-Tyrosine + Tetrahydrobiopterin + Oxygen <=> 3,4-Dihydroxy-L-phenylalanine + 4a-Hydroxytetrahydrobiopterin (R07212, EC 1.14.16.2). Catalysed by tyrosine 3-monooxygenase: ple (113202097).
  Tetrahydrobiopterin => 4a-Hydroxytetrahydrobiopterin. L-Tryptophan + Tetrahydrobiopterin + Oxygen <=> 5-Hydroxy-L-tryptophan + 4a-Hydroxytetrahydrobiopterin (R07213, EC 1.14.16.4). Catalysed by tryptophan 5-monooxygenase: 113217977.
  Dihydrobiopterin <=> Tetrahydrobiopterin. Dihydrobiopterin + NADPH + H+ <=> Tetrahydrobiopterin + NADP+ (R01794, EC 1.5.1.34). Catalysed by dihydropteridine reductase: Dhpr.
  7,8-Dihydrobiopterin => Tetrahydrobiopterin. Tetrahydrobiopterin + NADP+ <=> 7,8-Dihydrobiopterin + NADPH + H+ (R11765, EC 1.5.1.3). Catalysed by dihydrofolate reductase: Dhfr.
  Sepiapterin => 7,8-Dihydrobiopterin. 7,8-Dihydrobiopterin + NADP+ <=> Sepiapterin + NADPH + H+ (R02975, EC 1.1.1.153, 1.1.1.184). Catalysed by sepiapterin reductase: Sptr; carbonyl reductase 1: 113208263.
  6-Pyruvoyltetrahydropterin => 6-(1'-Hydroxy-2'-oxopropyl)-tetrahydropterin. 6-(1'-Hydroxy-2'-oxopropyl)-tetrahydropterin + NADP+ <=> 6-Pyruvoyltetrahydropterin + NADPH + H+ (R11763, EC 1.1.1.153). Catalysed by sepiapterin reductase: Sptr.
  Molybdoenzyme molybdenum cofactor => Thio-molybdenum cofactor. Molybdoenzyme molybdenum cofactor + L-Cysteine + Reduced acceptor + H+ <=> Thio-molybdenum cofactor + L-Alanine + H2O + Acceptor (R11583, EC 2.8.1.9). Catalysed by molybdenum cofactor sulfurtransferase: mal (113212030).
  THF-polyglutamate <=> THF-polyglutamate. ATP + THF-polyglutamate(n) + L-Glutamate <=> ADP + Orthophosphate + THF-polyglutamate(n+1) (R04241, EC 6.3.2.17). Catalysed by folylpolyglutamate synthase: 113213700.

Name of this pathway: Folate biosynthesis - Frankliniella occidentalis (western flower thrips)
KEGG pathway foc00790
Class: Metabolism > Metabolism of cofactors and vitamins

Modules complete in this genome
  Tetrahydrobiopterin biosynthesis, GTP => BH4 (M00842)
  Molybdenum cofactor biosynthesis, GTP => molybdenum cofactor (M00880)
